Organism: Gallus gallus

Receptors in cell-cell communication lists:
1. ACVR2A (Activin receptor type-2A): listed by ConnectomeDB2025; inferred from the human pair; PMID 12493742
2. ACVR2B (Activin receptor type-2B): listed by ConnectomeDB2025; inferred from the human pair; PMID 12493742
3. TGFBR3: listed by ConnectomeDB2025; inferred from the human pair; PMID 12493742

Ligand: INHA
Protein name: Inhibin alpha chain